Steroid degradation - Zobellia galactanivorans
KEGG pathway zga00984
Organism: Zobellia galactanivorans (Prokaryotes > Bacteria > Bacteroidota > Zobellia)
Projected from a reference pathway through KEGG orthologs, so not all of it need apply to this organism.
Class: Metabolism > Xenobiotics biodegradation and metabolism

Reactions
* 3-[(3aS,4S,5R,7aS)-5-Hydroxy-7a-methyl-1-oxooctahydro-1H-inden-4-yl]-3-oxopropanoyl-CoA => Acetyl-CoA + (3aS,4S,5R,7aS)-5-Hydroxy-7a-methyl-1-oxooctahydro-1H-indene-4-carboxyl-CoA. 3-[(3aS,4S,5R,7aS)-5-Hydroxy-7a-methyl-1-oxooctahydro-1H-inden-4-yl]-3-oxopropanoyl-CoA + CoA <=> (3aS,4S,5R,7aS)-5-Hydroxy-7a-methyl-1-oxooctahydro-1H-indene-4-carboxyl-CoA + Acetyl-CoA (R13479, EC 2.3.1.16). Catalysed by acetyl-CoA acyltransferase: fadA (ZOBELLIA_98).
* 9-Carboxy-6-methyl-3,7-dioxononanoyl-CoA => Acetyl-CoA + 7-Carboxy-4-methyl-5-oxoheptanoyl-CoA. 9-Carboxy-6-methyl-3,7-dioxononanoyl-CoA + CoA <=> 7-Carboxy-4-methyl-5-oxoheptanoyl-CoA + Acetyl-CoA (R13483, EC 2.3.1.16). Catalysed by acetyl-CoA acyltransferase: fadA.
* 3,24-Dioxocholest-4-en-26-oyl-CoA => Propanoyl-CoA + 3-Oxochol-4-en-24-oyl-CoA. 3,24-Dioxocholest-4-en-26-oyl-CoA + CoA <=> 3-Oxochol-4-en-24-oyl-CoA + Propanoyl-CoA (R13467, EC 2.3.1.16). Catalysed by acetyl-CoA acyltransferase: fadA.
* 3,22-Dioxochol-4-en-24-oyl-CoA => Acetyl-CoA + 3-Oxopregnene-20-carboxyl-CoA. 3,22-Dioxochol-4-en-24-oyl-CoA + CoA <=> 3-Oxopregnene-20-carboxyl-CoA + Acetyl-CoA (R13471, EC 2.3.1.16). Catalysed by acetyl-CoA acyltransferase: fadA.
